# Protein modification > cysteine disulfide formation > endoplasmic reticulum > protein disulfide isomerase (PDI-A)

Organism: Capsicum annuum
Source: MapMan bin assignment (PLAZA 5.0)

Genes assigned to this bin (3):
- CAN.G309.11
- CAN.G1254.2
- CAN.G1273.1

Identifier: 18.12.1.5
Parent bin: Protein modification > cysteine disulfide formation > endoplasmic reticulum
